A KEGG organism pathway
Organism: Hymenobacter sublimis (Prokaryotes > Bacteria > Bacteroidota > Hymenobacter)
Genes are placed on KEGG's reference pathway by orthology. The organism may not use every step.
Only part of this genome's gene assignments is listed here.

[Reaction sequence 1]
(1) Propanoyl-CoA => (S)-Methylmalonyl-CoA. ATP + Propanoyl-CoA + HCO3- <=> ADP + Orthophosphate + (S)-Methylmalonyl-CoA (R01859, EC 6.4.1.3). Catalysed by propionyl-CoA carboxylase beta subunit: MWH26_03205.
(2) (S)-Methylmalonyl-CoA <=> (R)-Methylmalonyl-CoA. (R)-Methylmalonyl-CoA <=> (S)-Methylmalonyl-CoA (R02765, EC 5.1.99.1). Catalysed by methylmalonyl-CoA/ethylmalonyl-CoA epimerase: mce (MWH26_11360).
(3) (R)-Methylmalonyl-CoA <=> Succinyl-CoA (R00833, EC 5.4.99.2). Catalysed by methylmalonyl-CoA mutase: MWH26_13280, scpA (MWH26_13285).

[Further reactions]
- L-Leucine <=> 4-Methyl-2-oxopentanoate. L-Leucine + 2-Oxoglutarate <=> 4-Methyl-2-oxopentanoate + L-Glutamate (R01090, EC 2.6.1.42). Catalysed by branched-chain amino acid aminotransferase: MWH26_13165.
- 4-Methyl-2-oxopentanoate + Thiamin diphosphate => 3-Methyl-1-hydroxybutyl-ThPP. 4-Methyl-2-oxopentanoate + Thiamin diphosphate <=> 3-Methyl-1-hydroxybutyl-ThPP + CO2 (R07601, EC 1.2.4.4). Catalysed by 2-oxoisovalerate dehydrogenase E1 component: MWH26_08745, MWH26_16565.
- 3-Methyl-1-hydroxybutyl-ThPP + Enzyme N6-(lipoyl)lysine <=> [Dihydrolipoyllysine-residue (2-methylpropanoyl)transferase] S-(3-methylbutanoyl)dihydrolipoyllysine + Thiamin diphosphate (R07602, EC 1.2.4.4). Catalysed by 2-oxoisovalerate dehydrogenase E1 component: MWH26_08745, MWH26_16565.
- Enzyme N6-(dihydrolipoyl)lysine => Enzyme N6-(lipoyl)lysine. Enzyme N6-(dihydrolipoyl)lysine + NAD+ <=> Enzyme N6-(lipoyl)lysine + NADH + H+ (R07618, EC 1.8.1.4). Catalysed by dihydrolipoyl dehydrogenase: lpdA (MWH26_03715), lpdA (MWH26_16395).
- 3-Methylcrotonyl-CoA => 3-Methylglutaconyl-CoA. ATP + 3-Methylcrotonyl-CoA + HCO3- <=> ADP + Orthophosphate + 3-Methylglutaconyl-CoA (R04138, EC 6.4.1.4). Catalysed by 3-methylcrotonyl-CoA carboxylase beta subunit: MWH26_13480.
- (S)-3-Hydroxy-3-methylglutaryl-CoA => Acetoacetate. (S)-3-Hydroxy-3-methylglutaryl-CoA <=> Acetyl-CoA + Acetoacetate (R01360, EC 4.1.3.4). Catalysed by hydroxymethylglutaryl-CoA lyase: MWH26_07710.
- L-Leucine <=> 4-Methyl-2-oxopentanoate. L-Leucine + H2O + NAD+ <=> 4-Methyl-2-oxopentanoate + Ammonia + NADH + H+ (R01088, EC 1.4.1.9). Catalysed by leucine dehydrogenase: MWH26_18470.
- 3-Methyl-2-oxobutanoic acid + Thiamin diphosphate => 2-Methyl-1-hydroxypropyl-ThPP. 3-Methyl-2-oxobutanoic acid + Thiamin diphosphate <=> 2-Methyl-1-hydroxypropyl-ThPP + CO2 (R07599, EC 1.2.4.4). Catalysed by 2-oxoisovalerate dehydrogenase E1 component: MWH26_08745, MWH26_16565.
- 2-Methyl-1-hydroxypropyl-ThPP + Enzyme N6-(lipoyl)lysine <=> [Dihydrolipoyllysine-residue (2-methylpropanoyl)transferase] S-(2-methylpropanoyl)dihydrolipoyllysine + Thiamin diphosphate (R07600, EC 1.2.4.4). Catalysed by 2-oxoisovalerate dehydrogenase E1 component: MWH26_08745, MWH26_16565.
- (S)-3-Methyl-2-oxopentanoic acid + Thiamin diphosphate => 2-Methyl-1-hydroxybutyl-ThPP. (S)-3-Methyl-2-oxopentanoic acid + Thiamin diphosphate <=> 2-Methyl-1-hydroxybutyl-ThPP + CO2 (R07603, EC 1.2.4.4). Catalysed by 2-oxoisovalerate dehydrogenase E1 component: MWH26_08745, MWH26_16565.
- Enzyme N6-(lipoyl)lysine + 2-Methyl-1-hydroxybutyl-ThPP => [Dihydrolipoyllysine-residue (2-methylpropanoyl)transferase] S-(2-methylbutanoyl)dihydrolipoyllysine + Thiamin diphosphate. 2-Methyl-1-hydroxybutyl-ThPP + Enzyme N6-(lipoyl)lysine <=> [Dihydrolipoyllysine-residue (2-methylpropanoyl)transferase] S-(2-methylbutanoyl)dihydrolipoyllysine + Thiamin diphosphate (R07604, EC 1.2.4.4). Catalysed by 2-oxoisovalerate dehydrogenase E1 component: MWH26_08745, MWH26_16565.
- (S)-2-Methylbutanoyl-CoA => 2-Methylbut-2-enoyl-CoA. (S)-2-Methylbutanoyl-CoA + Acceptor <=> 2-Methylbut-2-enoyl-CoA + Reduced acceptor (R03172, EC 1.3.8.1). Catalysed by butyryl-CoA dehydrogenase: MWH26_15445.
- 2-Methylacetoacetyl-CoA => Propanoyl-CoA + Acetyl-CoA. Propanoyl-CoA + Acetyl-CoA <=> CoA + 2-Methylacetoacetyl-CoA (R00927, EC 2.3.1.16). Catalysed by acetyl-CoA acyltransferase: MWH26_00735.
- Acetyl-CoA <=> Acetoacetyl-CoA. 2 Acetyl-CoA <=> CoA + Acetoacetyl-CoA (R00238, EC 2.3.1.16, 2.3.1.9). Catalysed by acetyl-CoA C-acetyltransferase: MWH26_06665; acetyl-CoA acyltransferase: MWH26_00735.
- 2-Methylpropanoyl-CoA => 2-Methylprop-2-enoyl-CoA. 2-Methylpropanoyl-CoA + Acceptor <=> 2-Methylprop-2-enoyl-CoA + Reduced acceptor (R02661, EC 1.3.8.1). Catalysed by butyryl-CoA dehydrogenase: MWH26_15445.
- (S)-Methylmalonate semialdehyde => Methylmalonate. (S)-Methylmalonate semialdehyde + NAD+ + H2O <=> Methylmalonate + NADH + H+ (R03869, EC 1.2.1.3). Catalysed by aldehyde dehydrogenase (NAD+): MWH26_16285.
- Acetoacetate <=> Acetoacetyl-CoA. Succinyl-CoA + Acetoacetate <=> Succinate + Acetoacetyl-CoA (R00410, EC 2.8.3.5). Catalysed by 3-oxoacid CoA-transferase subunit A: MWH26_12825; 3-oxoacid CoA-transferase subunit B: MWH26_12830.
- L-Valine <=> 3-Methyl-2-oxobutanoic acid. L-Valine + 2-Oxoglutarate <=> 3-Methyl-2-oxobutanoic acid + L-Glutamate (R01214, EC 2.6.1.42). Catalysed by branched-chain amino acid aminotransferase: MWH26_13165.
- L-Valine <=> 3-Methyl-2-oxobutanoic acid. L-Valine + H2O + NAD+ <=> 3-Methyl-2-oxobutanoic acid + Ammonia + NADH + H+ (R01434, EC 1.4.1.9). Catalysed by leucine dehydrogenase: MWH26_18470.
- L-Isoleucine <=> (S)-3-Methyl-2-oxopentanoic acid. L-Isoleucine + 2-Oxoglutarate <=> (S)-3-Methyl-2-oxopentanoic acid + L-Glutamate (R02199, EC 2.6.1.42). Catalysed by branched-chain amino acid aminotransferase: MWH26_13165.

The pathway described above: Valine, leucine and isoleucine degradation - Hymenobacter sublimis
KEGG pathway hsb00280
Class: Metabolism > Amino acid metabolism
